Mycolic acid biosynthesis - Staphylococcus hominis
KEGG pathway shom00074
Organism: Staphylococcus hominis (Prokaryotes > Bacteria > Bacilli > Staphylococcus)
Derived from the reference map by orthology, which does not show that the pathway is active here.
Class: Metabolism > Lipid metabolism

[Reactions]
- Malonyl-CoA + Acyl-carrier protein => Malonyl-[acyl-carrier protein]. Malonyl-CoA + Acyl-carrier protein <=> CoA + Malonyl-[acyl-carrier protein] (R01626, EC 2.3.1.39). Catalysed by [acyl-carrier-protein] S-malonyltransferase: fabD (EGX58_00635).
- Apo-[acyl-carrier protein] => Acyl-carrier protein. CoA + Apo-[acyl-carrier protein] <=> Adenosine 3',5'-bisphosphate + Acyl-carrier protein (R01625, EC 2.7.8.7). Catalysed by holo-[acyl-carrier protein] synthase: EGX58_08235.

[Other genes on the map]
- EGX58_00625: acyl carrier protein [K02078]
